# O-Antigen nucleotide sugar biosynthesis - Periplaneta americana (American cockroach)
KEGG pathway pame00541
Organism: Periplaneta americana (American cockroach) (Eukaryotes > Animals > Insects > other Insecta)
The steps and any description are KEGG's general ones. This genome's genes are matched to them by orthology.
Class: Metabolism > Glycan biosynthesis and metabolism

## GDP-L-Fuc biosynthesis, GDP-Man => GDP-L-Fuc (module M01016, complete in this genome)
Step 1: GDP-mannose => GDP-4-dehydro-6-deoxy-D-mannose. GDP-mannose <=> GDP-4-dehydro-6-deoxy-D-mannose + H2O (R00888, EC 4.2.1.47). Catalysed by GDPmannose 4,6-dehydratase: Gmd (138716382).
Step 2: GDP-4-dehydro-6-deoxy-D-mannose => GDP-L-fucose. GDP-L-fucose + NADP+ <=> GDP-4-dehydro-6-deoxy-D-mannose + NADPH + H+ (R05692, EC 1.1.1.271). Catalysed by GDP-L-fucose synthase: Gmer (138702009).

## Further reactions
UDP-glucose => UDP-glucuronate. UDP-glucose + H2O + 2 NAD+ <=> UDP-glucuronate + 2 NADH + 2 H+ (R00286, EC 1.1.1.22). Catalysed by UDPglucose 6-dehydrogenase: sgl (138707127).
N-Acetyl-D-mannosamine 6-phosphate <=> N-Acetylneuraminate 9-phosphate. N-Acetylneuraminate 9-phosphate + Orthophosphate <=> N-Acetyl-D-mannosamine 6-phosphate + Phosphoenolpyruvate + H2O (R04435, EC 2.5.1.56, 2.5.1.57). Catalysed by sialic acid synthase: NANS (138692648).
D-Mannose 6-phosphate => 3-Deoxy-D-glycero-D-galacto-non-2-ulopyranosonate 9-phosphate. Phosphoenolpyruvate + D-Mannose 6-phosphate + H2O <=> 3-Deoxy-D-glycero-D-galacto-non-2-ulopyranosonate 9-phosphate + Orthophosphate (R11439, EC 2.5.1.132). Catalysed by sialic acid synthase: NANS.
D-Mannose 1-phosphate <=> GDP-mannose. GTP + D-Mannose 1-phosphate <=> Diphosphate + GDP-mannose (R00885, EC 2.7.7.13). Catalysed by mannose-1-phosphate guanylyltransferase: Gmppa (138696091), Gmppb (138703726).
Ferricytochrome b5 => Ferrocytochrome b5. NADH + 2 Ferricytochrome b5 <=> NAD+ + 2 Ferrocytochrome b5 + H+ (R00100, EC 1.6.2.2). Catalysed by cytochrome-b5 reductase: 138697683, 138701626, 138712281.
N-Acetylneuraminate => N-Acetyl-D-mannosamine. N-Acetylneuraminate <=> N-Acetyl-D-mannosamine + Pyruvate (R01811, EC 4.1.3.3). Catalysed by N-acetylneuraminate lyase: 138692861.
D-Glucose 1-phosphate <=> UDP-glucose. UTP + D-Glucose 1-phosphate <=> Diphosphate + UDP-glucose (R00289, EC 2.7.7.9). Catalysed by UTP--glucose-1-phosphate uridylyltransferase: UGP (138698699).
N-Acetyl-alpha-D-glucosamine 1-phosphate => UDP-N-acetyl-alpha-D-glucosamine. UTP + N-Acetyl-alpha-D-glucosamine 1-phosphate <=> Diphosphate + UDP-N-acetyl-alpha-D-glucosamine (R00416, EC 2.7.7.23). Catalysed by UDP-N-acetylglucosamine/UDP-N-acetylgalactosamine diphosphorylase: mmy (138709507).

## Modules complete in this genome
GDP-L-Fuc biosynthesis, GDP-Man => GDP-L-Fuc (M01016)
